A KEGG organism pathway
Organism: Corynebacterium fournieri (Prokaryotes > Bacteria > Actinomycetota > Corynebacterium)
Genes are placed on KEGG's reference pathway by orthology. The organism may not use every step.

## Genes
  rpoB (CFOUR_01605): DNA-directed RNA polymerase subunit beta [K03043; EC 2.7.7.6]
  rpoC (CFOUR_01610): DNA-directed RNA polymerase subunit beta' [K03046; EC 2.7.7.6]
  rpoA (CFOUR_01890): DNA-directed RNA polymerase subunit alpha [K03040; EC 2.7.7.6]
  rpoZ (CFOUR_06200): DNA-directed RNA polymerase subunit omega [K03060; EC 2.7.7.6]

Name of this pathway: RNA polymerase - Corynebacterium fournieri
KEGG pathway cfou03020
Class: Genetic Information Processing > Transcription
